Lipoprotein biosynthesis (signal peptide cleavage) in Actibacterium naphthalenivorans

Class: Protein modification. Proteins placed by automatic annotation (unreviewed entries).

Other members. Genes: lspA (GGR17_001642, A0A840C7C7), lspA (GGR17_003619, A0A840CG42), lspA (GGR17_003525, A0A840CKI6)
